Regulon: Glyma.11G035900 targets
Species: Glycine max
Database: PlantRegMap
Method: promoter scan with the factor's binding motif, no further support

Genes with the motif in their promoter (434):
Glyma.01G017300, Glyma.01G047800, Glyma.01G060800, Glyma.01G084600, Glyma.01G105000, Glyma.01G114400, Glyma.01G130300, Glyma.01G140800, Glyma.01G158100, Glyma.01G165300, Glyma.01G174400, Glyma.01G174500, Glyma.01G176500, Glyma.01G179300, Glyma.01G187600, Glyma.01G197800, Glyma.01G223900, Glyma.01G224800, Glyma.01G234100, Glyma.02G024800, Glyma.02G030000, Glyma.02G032200, Glyma.02G105800, Glyma.02G114500, Glyma.02G125000,
Glyma.02G143500, Glyma.02G146400, Glyma.02G154700, Glyma.02G172500, Glyma.02G181900, Glyma.02G211500, Glyma.02G217900, Glyma.02G220900, Glyma.02G231600, Glyma.02G235200, Glyma.02G237700, Glyma.02G242300, Glyma.02G242800, Glyma.02G250700, Glyma.02G255000, Glyma.02G263200, Glyma.02G267300, Glyma.02G271600, Glyma.02G282300, Glyma.02G293700, Glyma.02G298400, Glyma.02G303100, Glyma.02G304700, Glyma.03G001500, Glyma.03G003200,
Glyma.03G003300, Glyma.03G020600, Glyma.03G023600, Glyma.03G042700, Glyma.03G052600, Glyma.03G053300, Glyma.03G060200, Glyma.03G064800, Glyma.03G077000, Glyma.03G078100, Glyma.03G080900, Glyma.03G094400, Glyma.03G101800, Glyma.03G128100, Glyma.03G132500, Glyma.03G138600, Glyma.03G162500, Glyma.03G184300, Glyma.03G194600, Glyma.03G196600, Glyma.03G198200, Glyma.03G198600, Glyma.03G213100, Glyma.03G262000, Glyma.04G000600,
Glyma.04G018800, Glyma.04G057100, Glyma.04G079000, Glyma.04G087600, Glyma.04G095600, Glyma.04G097900, Glyma.04G105500, Glyma.04G115700, Glyma.04G129300, Glyma.04G208700, Glyma.04G213100, Glyma.04G218000, Glyma.04G218100, Glyma.04G225600, Glyma.04G228300, Glyma.04G241400, Glyma.04G242100, Glyma.05G002100, Glyma.05G012600, Glyma.05G030400, Glyma.05G032300, Glyma.05G061400, Glyma.05G068900, Glyma.05G071100, Glyma.05G085100,
Glyma.05G095500, Glyma.05G112700, Glyma.05G117400, Glyma.05G162000, Glyma.05G166300, Glyma.05G177400, Glyma.05G178500, Glyma.05G185500, Glyma.05G204500, Glyma.05G246600, Glyma.06G013900, Glyma.06G016800, Glyma.06G044000, Glyma.06G055300, Glyma.06G065400, Glyma.06G076800, Glyma.06G078900, Glyma.06G080400, Glyma.06G086200, Glyma.06G121300, Glyma.06G137400, Glyma.06G139900, Glyma.06G144700, Glyma.06G145100, Glyma.06G153400,
Glyma.06G153500, Glyma.06G157000, Glyma.06G168200, Glyma.06G168600, Glyma.06G192100, Glyma.06G208300, Glyma.06G213100, Glyma.06G214600, Glyma.06G259300, Glyma.06G298400, Glyma.06G300800, Glyma.07G034000, Glyma.07G046100, Glyma.07G109200, Glyma.07G114900, Glyma.07G125900, Glyma.07G180500, Glyma.07G185300, Glyma.07G209400, Glyma.07G223500, Glyma.07G241300, Glyma.07G243000, Glyma.07G268000, Glyma.08G005900, Glyma.08G014200,
Glyma.08G058000, Glyma.08G085300, Glyma.08G119600, Glyma.08G129300, Glyma.08G132000, Glyma.08G135600, Glyma.08G149900, Glyma.08G157800, Glyma.08G182100, Glyma.08G183900, Glyma.08G212000, Glyma.08G225900, Glyma.08G231000, Glyma.08G270400, Glyma.08G271100, Glyma.08G279600, Glyma.08G282000, Glyma.08G287600, Glyma.08G295000, Glyma.08G303100, Glyma.08G304200, Glyma.08G310800, Glyma.08G315800, Glyma.08G337100, Glyma.08G355700,
Glyma.09G009500, Glyma.09G018000, Glyma.09G054900, Glyma.09G069200, Glyma.09G073400, Glyma.09G075100, Glyma.09G085500, Glyma.09G094600, Glyma.09G114600, Glyma.09G117400, Glyma.09G130500, Glyma.09G152100, Glyma.09G173000, Glyma.09G195300, Glyma.09G207800, Glyma.09G217600, Glyma.09G218200, Glyma.09G227300, Glyma.09G262300, Glyma.09G262800, Glyma.09G264100, Glyma.09G266300, Glyma.10G016600, Glyma.10G026200, Glyma.10G028100,
Glyma.10G034400, Glyma.10G045800, Glyma.10G108200, Glyma.10G113600, Glyma.10G113700, Glyma.10G128700, Glyma.10G142900, Glyma.10G145800, Glyma.10G158000, Glyma.10G189700, Glyma.10G193700, Glyma.10G207600, Glyma.10G219300, Glyma.10G223900, Glyma.10G232000, Glyma.10G257500, Glyma.10G265700, Glyma.10G296900, Glyma.11G018700, Glyma.11G020400, Glyma.11G024700, Glyma.11G033300, Glyma.11G047600, Glyma.11G054800, Glyma.11G066200,
Glyma.11G066300, Glyma.11G075300, Glyma.11G110000, Glyma.11G115000, Glyma.11G136000, Glyma.11G159500, Glyma.11G177900, Glyma.11G180200, Glyma.11G187000, Glyma.11G192300, Glyma.11G200700, Glyma.11G200900, Glyma.11G212800, Glyma.11G215500, Glyma.11G220400, Glyma.11G232300, Glyma.11G247900, Glyma.12G006000, Glyma.12G006200, Glyma.12G009500, Glyma.12G015600, Glyma.12G060300, Glyma.12G068900, Glyma.12G069200, Glyma.12G071300,
Glyma.12G106800, Glyma.12G110200, Glyma.12G115800, Glyma.12G142800, Glyma.12G199700, Glyma.12G225900, Glyma.13G001700, Glyma.13G025400, Glyma.13G037400, Glyma.13G058000, Glyma.13G058200, Glyma.13G059700, Glyma.13G075900, Glyma.13G087500, Glyma.13G093400, Glyma.13G108600, Glyma.13G119600, Glyma.13G120600, Glyma.13G129200, Glyma.13G133800, Glyma.13G145900, Glyma.13G151400, Glyma.13G153200, Glyma.13G165700, Glyma.13G188500,
Glyma.13G190500, Glyma.13G202100, Glyma.13G208600, Glyma.13G223400, Glyma.13G238100, Glyma.13G256800, Glyma.13G284300, Glyma.13G292200, Glyma.13G303200, Glyma.13G312200, Glyma.13G320500, Glyma.13G342900, Glyma.13G344700, Glyma.13G371100, Glyma.13G371300, Glyma.14G003700, Glyma.14G013800, Glyma.14G061500, Glyma.14G065900, Glyma.14G076900, Glyma.14G078200, Glyma.14G092100, Glyma.14G101500, Glyma.14G106700, Glyma.14G124400,
Glyma.14G124900, Glyma.14G141500, Glyma.14G161800, Glyma.14G163800, Glyma.14G168900, Glyma.14G179900, Glyma.14G181200, Glyma.14G188400, Glyma.14G203100, Glyma.14G207000, Glyma.14G210000, Glyma.15G018900, Glyma.15G045800, Glyma.15G065200, Glyma.15G069200, Glyma.15G072400, Glyma.15G123900, Glyma.15G141000, Glyma.15G144300, Glyma.15G152200, Glyma.15G203100, Glyma.15G207900, Glyma.15G210000, Glyma.15G225300, Glyma.15G236600,
Glyma.15G255600, Glyma.15G261600, Glyma.15G264700, Glyma.15G265100, Glyma.15G272000, Glyma.16G004900, Glyma.16G026100, Glyma.16G027000, Glyma.16G033800, Glyma.16G045700, Glyma.16G046100, Glyma.16G072500, Glyma.16G075600, Glyma.16G101000, Glyma.16G103500, Glyma.16G105400, Glyma.16G112200, Glyma.16G125000, Glyma.16G143000, Glyma.16G167300, Glyma.16G174500, Glyma.16G180300, Glyma.16G180900, Glyma.16G201400, Glyma.16G216900,
Glyma.16G218800, Glyma.17G001100, Glyma.17G050600, Glyma.17G067200, Glyma.17G081300, Glyma.17G083800, Glyma.17G096700, Glyma.17G102200, Glyma.17G106500, Glyma.17G118300, Glyma.17G118900, Glyma.17G151300, Glyma.17G153100, Glyma.17G166000, Glyma.17G173600, Glyma.17G191600, Glyma.17G192600, Glyma.17G211300, Glyma.17G251300, Glyma.18G015400, Glyma.18G019500, Glyma.18G034600, Glyma.18G054900, Glyma.18G058700, Glyma.18G058800,
Glyma.18G068400, Glyma.18G074800, Glyma.18G077900, Glyma.18G114900, Glyma.18G120700, Glyma.18G148900, Glyma.18G151800, Glyma.18G153100, Glyma.18G178200, Glyma.18G178400, Glyma.18G178700, Glyma.18G206700, Glyma.18G210000, Glyma.18G212200, Glyma.18G232100, Glyma.18G257800, Glyma.18G276000, Glyma.18G293100, Glyma.18G299800, Glyma.19G006600, Glyma.19G009700, Glyma.19G014700, Glyma.19G018000, Glyma.19G025600, Glyma.19G028000,
Glyma.19G056100, Glyma.19G100300, Glyma.19G107300, Glyma.19G119100, Glyma.19G122200, Glyma.19G124000, Glyma.19G124300, Glyma.19G151800, Glyma.19G163500, Glyma.19G196400, Glyma.19G203700, Glyma.19G215000, Glyma.19G221500, Glyma.20G005200, Glyma.20G023800, Glyma.20G032700, Glyma.20G033400, Glyma.20G035000, Glyma.20G037000, Glyma.20G037900, Glyma.20G047000, Glyma.20G080000, Glyma.20G103000, Glyma.20G133100, Glyma.20G140300,
Glyma.20G192700, Glyma.20G193600, Glyma.20G196500, Glyma.20G206500, Glyma.20G209500, Glyma.20G229600, Glyma.20G245600, Glyma.U010400, Glyma.U032800
